A KEGG organism pathway
Organism: Tuanshanicoccus yangjingiae (Prokaryotes > Bacteria > Bacilli > Tuanshanicoccus)
Derived from the reference map by orthology, which does not show that the pathway is active here.
Only part of this genome's gene assignments is listed here.

## Genes
- pfkA (JDW14_03985): 6-phosphofructokinase 1 [K00850; EC 2.7.1.11]
- pnp (JDW14_01705): polyribonucleotide nucleotidyltransferase [K00962; EC 2.7.7.8]
- eno (JDW14_08440): enolase 1/2/3 [K01689; EC 4.2.1.11]
- rho (JDW14_00840): transcription termination factor Rho [K03628]
- recQ (JDW14_05565): ATP-dependent DNA helicase RecQ [K03654; EC 5.6.2.4]
- dnaK (JDW14_05860): molecular chaperone DnaK [K04043]
- groL (JDW14_08505): chaperonin GroEL [K04077; EC 5.6.1.7]
- rnr (JDW14_07230): ribonuclease R [K12573; EC 3.1.13.1]
- rny (JDW14_05015): ribonucrease Y [K18682; EC 3.1.-.-]

The pathway described above: RNA degradation - Tuanshanicoccus yangjingiae
KEGG pathway tya03018
Class: Genetic Information Processing > Folding, sorting and degradation
